A KEGG organism pathway
Organism: Stieleria maiorica (Prokaryotes > Bacteria > Planctomycetota > Stieleria)
Genes are placed on KEGG's reference pathway by orthology. The organism may not use every step.

[Reactions]
  L-Tyrosine => L-Tyrosyl-tRNA(Tyr). ATP + L-Tyrosine + tRNA(Tyr) <=> AMP + Diphosphate + L-Tyrosyl-tRNA(Tyr) (R02918, EC 6.1.1.1). Catalysed by tyrosyl-tRNA synthetase: tyrS (Mal15_16250).
  L-Alanine => L-Alanyl-tRNA. ATP + L-Alanine + tRNA(Ala) <=> AMP + Diphosphate + L-Alanyl-tRNA (R03038, EC 6.1.1.7). Catalysed by alanyl-tRNA synthetase: alaS (Mal15_13840).
  L-Arginine => L-Arginyl-tRNA(Arg). ATP + L-Arginine + tRNA(Arg) <=> AMP + Diphosphate + L-Arginyl-tRNA(Arg) (R03646, EC 6.1.1.19). Catalysed by arginyl-tRNA synthetase: argS (Mal15_31850).
  L-Asparagine => L-Asparaginyl-tRNA(Asn). ATP + L-Asparagine + tRNA(Asn) <=> AMP + Diphosphate + L-Asparaginyl-tRNA(Asn) (R03648, EC 6.1.1.22). Catalysed by asparaginyl-tRNA synthetase: asnS (Mal15_14260).
  L-Asparaginyl-tRNA(Asn) => L-Aspartyl-tRNA(Asn). L-Asparaginyl-tRNA(Asn) + L-Glutamate + Orthophosphate + ADP <=> L-Aspartyl-tRNA(Asn) + L-Glutamine + ATP + H2O (R04212, EC 6.3.5.6). Catalysed by aspartyl-tRNA(Asn)/glutamyl-tRNA(Gln) amidotransferase subunit A: gatA (Mal15_06850); aspartyl-tRNA(Asn)/glutamyl-tRNA(Gln) amidotransferase subunit B: gatB (Mal15_06860); aspartyl-tRNA(Asn)/glutamyl-tRNA(Gln) amidotransferase subunit C: gatC (Mal15_08790).
  L-Cysteine => L-Cysteinyl-tRNA(Cys). ATP + L-Cysteine + tRNA(Cys) <=> AMP + Diphosphate + L-Cysteinyl-tRNA(Cys) (R03650, EC 6.1.1.16). Catalysed by cysteinyl-tRNA synthetase: cysS (Mal15_09540).
  L-Glutamine => Glutaminyl-tRNA. ATP + L-Glutamine + tRNA(Gln) <=> AMP + Diphosphate + Glutaminyl-tRNA (R03652, EC 6.1.1.18). Catalysed by glutaminyl-tRNA synthetase: glnS (Mal15_03730).
  Glutaminyl-tRNA => L-Glutamyl-tRNA(Gln). Glutaminyl-tRNA + L-Glutamate + Orthophosphate + ADP <=> L-Glutamyl-tRNA(Gln) + L-Glutamine + ATP + H2O (R03905, EC 6.3.5.7). Catalysed by aspartyl-tRNA(Asn)/glutamyl-tRNA(Gln) amidotransferase subunit A: gatA; aspartyl-tRNA(Asn)/glutamyl-tRNA(Gln) amidotransferase subunit B: gatB; aspartyl-tRNA(Asn)/glutamyl-tRNA(Gln) amidotransferase subunit C: gatC.
  Glycine => Glycyl-tRNA(Gly). ATP + Glycine + tRNA(Gly) <=> AMP + Diphosphate + Glycyl-tRNA(Gly) (R03654, EC 6.1.1.14). Catalysed by glycyl-tRNA synthetase: glyQS (Mal15_66260).
  L-Histidine => L-Histidyl-tRNA(His). ATP + L-Histidine + tRNA(His) <=> AMP + Diphosphate + L-Histidyl-tRNA(His) (R03655, EC 6.1.1.21). Catalysed by histidyl-tRNA synthetase: hisS (Mal15_02920).
  L-Isoleucine => L-Isoleucyl-tRNA(Ile). ATP + L-Isoleucine + tRNA(Ile) <=> AMP + Diphosphate + L-Isoleucyl-tRNA(Ile) (R03656, EC 6.1.1.5). Catalysed by isoleucyl-tRNA synthetase: ileS (Mal15_10310).
  L-Leucine => L-Leucyl-tRNA. ATP + L-Leucine + tRNA(Leu) <=> AMP + Diphosphate + L-Leucyl-tRNA (R03657, EC 6.1.1.4). Catalysed by leucyl-tRNA synthetase: leuS (Mal15_52100).
  L-Lysine => L-Lysyl-tRNA. ATP + L-Lysine + tRNA(Lys) <=> AMP + Diphosphate + L-Lysyl-tRNA (R03658, EC 6.1.1.6). Catalysed by lysyl-tRNA synthetase, class II: lysS (Mal15_32840).
  L-Methionine => L-Methionyl-tRNA. ATP + L-Methionine + tRNA(Met) <=> AMP + Diphosphate + L-Methionyl-tRNA (R03659, EC 6.1.1.10). Catalysed by methionyl-tRNA synthetase: metG (Mal15_69670).
  L-Methionyl-tRNA + 10-Formyltetrahydrofolate <=> Tetrahydrofolate + N-Formylmethionyl-tRNA (R03940, EC 2.1.2.9). Catalysed by methionyl-tRNA formyltransferase: fmt (Mal15_33960), arnA (Mal15_36910).
  L-Phenylalanine => L-Phenylalanyl-tRNA(Phe). ATP + L-Phenylalanine + tRNA(Phe) <=> AMP + Diphosphate + L-Phenylalanyl-tRNA(Phe) (R03660, EC 6.1.1.20). Catalysed by phenylalanyl-tRNA synthetase alpha chain: pheS (Mal15_58710); phenylalanyl-tRNA synthetase beta chain: pheT (Mal15_58720).
  L-Proline => L-Prolyl-tRNA(Pro). ATP + L-Proline + tRNA(Pro) <=> AMP + Diphosphate + L-Prolyl-tRNA(Pro) (R03661, EC 6.1.1.15). Catalysed by prolyl-tRNA synthetase: proS (Mal15_46730).
  L-Serine => L-Seryl-tRNA(Ser). ATP + L-Serine + tRNA(Ser) <=> AMP + Diphosphate + L-Seryl-tRNA(Ser) (R03662, EC 6.1.1.11). Catalysed by seryl-tRNA synthetase: serS (Mal15_69460).
  L-Threonine => L-Threonyl-tRNA(Thr). ATP + L-Threonine + tRNA(Thr) <=> AMP + Diphosphate + L-Threonyl-tRNA(Thr) (R03663, EC 6.1.1.3). Catalysed by threonyl-tRNA synthetase: thrS (Mal15_40900).
  L-Tryptophan => L-Tryptophanyl-tRNA(Trp). ATP + L-Tryptophan + tRNA(Trp) <=> AMP + Diphosphate + L-Tryptophanyl-tRNA(Trp) (R03664, EC 6.1.1.2). Catalysed by tryptophanyl-tRNA synthetase: trpS (Mal15_11620).
  L-Valine => L-Valyl-tRNA(Val). ATP + L-Valine + tRNA(Val) <=> AMP + Diphosphate + L-Valyl-tRNA(Val) (R03665, EC 6.1.1.9). Catalysed by valyl-tRNA synthetase: valS (Mal15_36270).
  L-Aspartate => L-Aspartyl-tRNA(Asp). tRNA(Asp) + L-Aspartate + ATP <=> L-Aspartyl-tRNA(Asp) + Diphosphate + AMP (R05577, EC 6.1.1.12). Catalysed by aspartyl-tRNA synthetase: aspS (Mal15_08270).
  L-Glutamate => L-Glutamyl-tRNA(Glu). tRNA(Glu) + L-Glutamate + ATP <=> L-Glutamyl-tRNA(Glu) + Diphosphate + AMP (R05578, EC 6.1.1.17). Catalysed by glutamyl-tRNA synthetase: gltX_2 (Mal15_39810), gltX_1 (Mal15_03750).
  L-Serine => L-Seryl-tRNA(Sec). ATP + L-Serine + tRNA(Sec) <=> AMP + Diphosphate + L-Seryl-tRNA(Sec) (R08218, EC 6.1.1.11). Catalysed by seryl-tRNA synthetase: serS.
  L-Seryl-tRNA(Sec) => L-Selenocysteinyl-tRNA(Sec). L-Seryl-tRNA(Sec) + Selenophosphoric acid <=> L-Selenocysteinyl-tRNA(Sec) + Orthophosphate (R08219, EC 2.9.1.1). Catalysed by L-seryl-tRNA(Ser) seleniumtransferase: selA (Mal15_09250).

The pathway described above: Aminoacyl-tRNA biosynthesis - Stieleria maiorica
KEGG pathway smam00970
Class: Genetic Information Processing > Translation
